Pyridoxine 5'-phosphate biosynthesis in Mycobacterium florentinum

Class: Cofactor biosynthesis. Proteins placed by automatic annotation (unreviewed entries).

Sub-pathway: pyridoxine 5'-phosphate from D-erythrose 4-phosphate
Step 3 of 5: phosphoserine transaminase (EC 2.6.1.52). Genes: serC (AWC05_19635, A0A1X1U9Y4)
  4-(phosphooxy)-L-threonine + 2-oxoglutarate = (R)-3-hydroxy-2-oxo-4-phosphooxybutanoate + L-glutamate [RHEA:16573]
  O-phospho-L-serine + 2-oxoglutarate = 3-phosphooxypyruvate + L-glutamate [RHEA:14329]
